# Lipopolysaccharide biosynthesis - Planctopirus ephydatiae
KEGG pathway peh00540
Organism: Planctopirus ephydatiae (Prokaryotes > Bacteria > Planctomycetota > Planctopirus)
Projected from a reference pathway through KEGG orthologs, so not all of it need apply to this organism.
Class: Metabolism > Glycan biosynthesis and metabolism

Lipopolysaccharide (LPS) is the major component of the outer membrane of Gram-negative bacteria consisting of three domains: a hydrophobic anchor called lipid A, a non-repeating core oligosaccharide (OS) and a repetitive glycan polymer called O-antigen or O-polysaccharide (O-PS). The enzymes for the biosynthesis of lipid A are well conserved among Gram-negative bacterial species. The core OS connecting lipid A with O-antigen is divided into inner and outer parts. Five core types, K-12 and R1-R4, are identified in Escherichia coli, with the common inner part composed of Kdo (ketodeoxyoctulosonic acid) and Hep (heptose) residues and the outer part made of various sugar residues. O-antigen is the most variable part used for serotyping of pathogenic Escherichia coli, where about 170 types are known. All three domains are involved in toxicity, pathogenicity, antimicrobial resistance and other activities.

## KDO2-lipid A biosynthesis, Raetz pathway, LpxL-LpxM type (module M00060, partly present)
(1) UDP-N-acetyl-alpha-D-glucosamine => UDP-3-O-(3-hydroxytetradecanoyl)-N-acetylglucosamine. (3R)-3-Hydroxytetradecanoyl-[acyl-carrier protein] + UDP-N-acetyl-alpha-D-glucosamine <=> Acyl-carrier protein + UDP-3-O-(3-hydroxytetradecanoyl)-N-acetylglucosamine (R04567, EC 2.3.1.129). Catalysed by UDP-N-acetylglucosamine acyltransferase: lpxA (Spb1_16900).
(2) UDP-3-O-(3-hydroxytetradecanoyl)-N-acetylglucosamine => UDP-3-O-(3-hydroxytetradecanoyl)-D-glucosamine. UDP-3-O-(3-hydroxytetradecanoyl)-N-acetylglucosamine + H2O <=> UDP-3-O-(3-hydroxytetradecanoyl)-D-glucosamine + Acetate (R04587, EC 3.5.1.108). Catalysed by UDP-3-O-[3-hydroxymyristoyl] N-acetylglucosamine deacetylase: lpxC (Spb1_16910).
(3) UDP-3-O-(3-hydroxytetradecanoyl)-D-glucosamine => UDP-2,3-bis(3-hydroxytetradecanoyl)glucosamine. UDP-3-O-(3-hydroxytetradecanoyl)-D-glucosamine + (3R)-3-Hydroxytetradecanoyl-[acyl-carrier protein] <=> UDP-2,3-bis(3-hydroxytetradecanoyl)glucosamine + Acyl-carrier protein (R04550, EC 2.3.1.191). Catalysed by UDP-3-O-[3-hydroxymyristoyl] glucosamine N-acyltransferase: lpxD (Spb1_31440).
(4) UDP-2,3-bis(3-hydroxytetradecanoyl)glucosamine => Lipid X. UDP-2,3-bis(3-hydroxytetradecanoyl)glucosamine + H2O <=> UMP + Lipid X (R04549, EC 3.6.1.54). Catalysed by UDP-2,3-diacylglucosamine hydrolase: Spb1_31430.
(5) UDP-2,3-bis(3-hydroxytetradecanoyl)glucosamine + Lipid X => Lipid A disaccharide. UDP-2,3-bis(3-hydroxytetradecanoyl)glucosamine + Lipid X <=> UDP + Lipid A disaccharide (R04606, EC 2.4.1.182). Catalysed by lipid-A-disaccharide synthase: Spb1_17170.
(6) Lipid A disaccharide => 2,3,2'3'-Tetrakis(3-hydroxytetradecanoyl)-D-glucosaminyl-1,6-beta-D-glucosamine 1,4'-bisphosphate. ATP + Lipid A disaccharide <=> ADP + 2,3,2'3'-Tetrakis(3-hydroxytetradecanoyl)-D-glucosaminyl-1,6-beta-D-glucosamine 1,4'-bisphosphate (R04657, EC 2.7.1.130). Catalysed by tetraacyldisaccharide 4'-kinase: lpxK (Spb1_09220).
(7) 2,3,2'3'-Tetrakis(3-hydroxytetradecanoyl)-D-glucosaminyl-1,6-beta-D-glucosamine 1,4'-bisphosphate => 3-Deoxy-D-manno-octulosonyl-lipid IV(A). 2,3,2'3'-Tetrakis(3-hydroxytetradecanoyl)-D-glucosaminyl-1,6-beta-D-glucosamine 1,4'-bisphosphate + CMP-3-deoxy-D-manno-octulosonate <=> 3-Deoxy-D-manno-octulosonyl-lipid IV(A) + CMP (R04658, EC 2.4.99.12). Catalysed by 3-deoxy-D-manno-octulosonic-acid transferase: waaA (Spb1_31500).
(8) 3-Deoxy-D-manno-octulosonyl-lipid IV(A) => KDO2-lipid IVA. 3-Deoxy-D-manno-octulosonyl-lipid IV(A) + CMP-3-deoxy-D-manno-octulosonate <=> KDO2-lipid IVA + CMP (R05074, EC 2.4.99.13). Catalysed by 3-deoxy-D-manno-octulosonic-acid transferase: waaA.
(9) KDO2-lipid IVA => Lauroyl-KDO2-lipid IV(A). Dodecanoyl-[acyl-carrier protein] + KDO2-lipid IVA <=> Lauroyl-KDO2-lipid IV(A) + Acyl-carrier protein (R05146, EC 2.3.1.241). Catalysed by Kdo2-lipid IVA lauroyltransferase/acyltransferase: htrB (Spb1_27050).
(10) Lauroyl-KDO2-lipid IV(A) => KDO2-lipid A. Reaction R05075. No gene is listed for this step.

## Further reactions
Octadecanoyl-[acyl-carrier protein] + H. pylori KDO2-lipid IVA <=> Stearoyl-KDO2-lipid IVA + Acyl-carrier protein (R12193, EC 2.3.1.-). Catalysed by Kdo2-lipid IVA lauroyltransferase/acyltransferase: htrB.
3-Deoxy-D-manno-octulosonyl-lipid IV(A) + CMP-3-deoxy-D-manno-octulosonate <=> Di[3-deoxy-D-manno-octulosonyl]-lipid IV(A) + CMP (R06285, EC 2.4.99.13). Catalysed by 3-deoxy-D-manno-octulosonic-acid transferase: waaA.

## Other genes on the map
rfaQ (Spb1_27950): Lipopolysaccharide core heptosyltransferase RfaQ [K02841; EC 2.4.99.23]
rfaF (Spb1_15300): ADP-heptose--LPS heptosyltransferase 2 [K02843; EC 2.4.99.24]
rfaG (Spb1_15290): Lipopolysaccharide core biosynthesis protein RfaG [K02844; EC 2.4.1.-]

## Compounds on the reference map, across all species
UDP-N-acetyl-alpha-D-glucosamine; D-Ribulose 5-phosphate; Acyl-carrier protein; D-Arabinose 5-phosphate; 3-Deoxy-D-manno-octulosonate; Octadecanoyl-[acyl-carrier protein]; CMP-3-deoxy-D-manno-octulosonate; 3-Deoxy-D-manno-octulosonate 8-phosphate; UDP-2,3-bis(3-hydroxytetradecanoyl)glucosamine; UDP-3-O-(3-hydroxytetradecanoyl)-N-acetylglucosamine; Lipid X; 2,3,2'3'-Tetrakis(3-hydroxytetradecanoyl)-D-glucosaminyl-1,6-beta-D-glucosamine 1,4'-bisphosphate; Lipid A disaccharide; Dodecanoyl-[acyl-carrier protein]; Sedoheptulose 7-phosphate; Tetradecanoyl-[acp]; UDP-3-O-(3-hydroxytetradecanoyl)-D-glucosamine; 3-Deoxy-D-manno-octulosonyl-lipid IV(A); KDO2-lipid IVA; KDO2-lipid A; Lauroyl-KDO2-lipid IV(A); ADP-D-glycero-beta-D-manno-heptose; ADP-L-glycero-beta-D-manno-heptose; D-glycero-beta-D-manno-Heptose 7-phosphate; D-glycero-beta-D-manno-Heptose 1-phosphate; D-glycero-beta-D-manno-Heptose 1,7-bisphosphate; 4-O-Phospho-alpha-Kdo-(2->6)-lipid IVA; D-glycero-alpha-D-manno-Heptose 7-phosphate; D-glycero-alpha-D-manno-Heptose 1,7-bisphosphate; D-glycero-alpha-D-manno-Heptose 1-phosphate; GDP-D-glycero-alpha-D-manno-heptose; Lipid IIA; alpha-Kdo-(2->4)-alpha-Kdo-(2->6)-[4-P-L-Ara4N]-lipid A; (9Z)-Hexadec-9-enoyl-KDO2-lipid IV(A); KDO2-lipid A 1-diphosphate; PEtN-KDO2-lipid A; KDO2-lipid A 1-(2-aminoethyl diphosphate); KDO2-lipid A 1,4'-bis(2-aminoethyl diphosphate); Lipid IVB; Deacyl-lipid IVB; Deacyl-lipid IVA; H. pylori KDO2-lipid A; Palmitoleoyl-myristoyl-KDO2-lipid A; 3'-O-Deacylated KDO2-lipid A; C16-KDO2-lipid A; 1-Dephospho-KDO2-lipid A; 1-PEtN-KDO2-lipid A; 1-PEtN-KDO-lipid A; 4'-Dephosphorylated 1-PEtN-KDO-lipid A; H. pylori KDO-lipid A; Stearoyl-KDO2-lipid IVA; Lipid IIB; (S)-2-Hydroxymyristate-modified lipid A; H. pylori KDO2-lipid IVA

## Related pathways
Pentose phosphate pathway; Amino sugar and nucleotide sugar metabolism
